RNA processing > RNA 3'-end processing > snRNA maturation > DSP snRNA processing complex > nuclease component CPSF73-I
Gossypium hirsutum, MapMan bin assignment (PLAZA 5.0)

Identifier: 16.3.2.1.5
Parent bin: RNA processing > RNA 3'-end processing > snRNA maturation > DSP snRNA processing complex

Genes assigned to this bin (2):
- Gohir.A13G036300
- Gohir.D13G034600
